5-phospho-alpha-D-ribose 1-diphosphate biosynthesis in Pelagerythrobacter marensis

Class: Metabolic intermediate biosynthesis. Proteins placed by automatic annotation (unreviewed entries).

Sub-pathway: 5-phospho-alpha-D-ribose 1-diphosphate from D-ribose 5-phosphate (route I)
Step 1 of 1: ribose-phosphate diphosphokinase (EC 2.7.6.1). Genes: prs (AM2010_2097, A0A0G3XAD6)
  D-ribose 5-phosphate + ATP = 5-phospho-alpha-D-ribose 1-diphosphate + AMP + H(+) [RHEA:15609]
